A KEGG organism pathway
Organism: Pseudonaja textilis (eastern brown snake) (Eukaryotes > Animals > Reptiles > Squamata)
The steps and any description are KEGG's general ones. This genome's genes are matched to them by orthology.

Reactions:
- 2-Aminoethylphosphonate => CMP-2-aminoethylphosphonate. CTP + 2-Aminoethylphosphonate <=> Diphosphate + CMP-2-aminoethylphosphonate (R04247, EC 2.7.7.14). Catalysed by ethanolamine-phosphate cytidylyltransferase: PCYT2 (113437070).
- CMP-2-aminoethylphosphonate => Diacylglyceryl-2-aminoethylphosphonate. CMP-2-aminoethylphosphonate + 1,2-Diacyl-sn-glycerol <=> CMP + Diacylglyceryl-2-aminoethylphosphonate (R04920, EC 2.7.8.1). Catalysed by ethanolaminephosphotransferase: SELENOI (113441628); choline/ethanolamine phosphotransferase: CEPT1 (113434510).
- N-Trimethyl-2-aminoethylphosphonate => CMP-N-trimethyl-2-aminoethylphosphonate. CTP + N-Trimethyl-2-aminoethylphosphonate <=> Diphosphate + CMP-N-trimethyl-2-aminoethylphosphonate (R02590, EC 2.7.7.15). Catalysed by choline-phosphate cytidylyltransferase: PCYT1B (113450157), PCYT1A (113450483).
- CMP-N-trimethyl-2-aminoethylphosphonate => Diacylglyceryl-N-trimethyl-2-aminoethylphosphonate. CMP-N-trimethyl-2-aminoethylphosphonate + 1,2-Diacyl-sn-glycerol <=> CMP + Diacylglyceryl-N-trimethyl-2-aminoethylphosphonate (R04922, EC 2.7.8.2). Catalysed by diacylglycerol cholinephosphotransferase: CHPT1 (113454424); choline/ethanolamine phosphotransferase: CEPT1.

This pathway is Phosphonate and phosphinate metabolism - Pseudonaja textilis (eastern brown snake).
KEGG pathway ptex00440
Class: Metabolism > Metabolism of other amino acids

Natural products containing carbon-phosphorous bonds, so-called C-P compounds, are derivatives of phosphonate and phosphinate with substitution of alkyl group for hydrogen of phosphorus-hydrogen bonds. C-P compounds have been found in many organisms, but only protists and bacteria, mostly Actinobacteria, have biosynthetic capacity. A common reaction in the biosynthetic pathway is C-P bond forming reaction from phosphoenolpyruvate (PEP) to phosphonopyruvate (PnPy) catalyzed by PEP phosphomutase. 2-Aminoethylphosphonate (AEP) is the most abundant C-P compound in the natural world. AEP derivatives include phosphonoprotein, phosphonoglycan, and phosphonolipid. Other known C-P compounds are bioactive substances used in medicine (antibiotics) and agriculture (herbicide) such as fosfomycin, FR-33289, rhizocticin, and bialaphos.
